Reactions with no subsystem in Bifidobacterium adolescentis ERR2221322
Subsystem of AGORA2 Bifidobacterium adolescentis ERR2221322, a genome-scale metabolic model of Bifidobacterium adolescentis ERR2221322, version 2.01. It holds 3 reactions and 6 genes.

1. ATP synthase (four protons for one ATP) (ATPS4), EC 3.6.3.14
   ADP [cytosol] + 4 H+ [extracellular space] + phosphate [cytosol] => ATP [cytosol] + H2O [cytosol] + 3 H+ [cytosol]
   Genes: ERR2221322.contigs.RAST.CDS.250 and unknown gene and ERR2221322.contigs.RAST.CDS.252 and ERR2221322.contigs.RAST.CDS.251 and unknown genes and ERR2221322.contigs.RAST.CDS.253 and unknown gene and ERR2221322.contigs.RAST.CDS.254

2. ferredoxin oxidoreductase (FRDOr), EC 1.18.1.2
   Reduced ferredoxin + NADP+ <=> Oxidized ferredoxin + H+ + NADPH  (cytosol)
   Genes: ERR2221322.contigs.RAST.CDS.1781

3. bio1
   0.0030965 10-Formyltetrahydrofolate + 0.0030965 2-Demethylmenaquinone 8 + 0.0030965 5-Methyltetrahydrofolate + 0.0030965 acyl carrier protein + 0.025011 Peptidoglycan polymer (n subunits) + 0.0030965 Adenosylcobalamin + 0.42793 L-alanine + 0.0030965 S-Adenosyl-L-methionine + 0.2467 L-arginine + 0.20083 L-asparagine + 0.20083 L-aspartate + 40.1102 ATP + 0.0030965 calcium(2+) + 0.0030965 Chloride + 0.010648 cardiolipin (tetraoctadecanoyl, n-C18:0) + 0.010648 cardiolipin (14-methyl-hexadecanoyl, anteiso-C17) + 0.010648 cardiolipin (15-methyl-hexadecanoyl, iso-C17) + 0.0030965 CoA + 0.0030965 Co2+ + 0.084104 CTP + 0.0030965 Cu2+ + 0.076147 L-cysteine + 0.013007 dATP + 0.019031 dCTP + 0.019031 dGTP + DNA replication + 0.013007 dTTP + 0.0030965 FAD + 0.0030965 Fe2+ + 0.0030965 Fe3+ + 0.21909 L-glutamine + 0.21909 L-glutamate + 0.50987 Glycine + 0.001806 glycerol teichoic acid (n=45), linked, unsubstituted + 0.001806 glycerol teichoic acid (n=45), linked, D-ala substituted + 0.001806 glycerol teichoic acid (n=45), linked, glucose substituted + 0.0030965 Reduced glutathione + 0.13541 GTP + 35.5403 H2O + 0.079264 L-histidine + 0.2418 L-isoleucine + 0.0030965 potassium + 0.37539 L-leucine + 0.28544 L-lysine + 0.1278 L-methionine + 0.0030965 magnesium + 0.0030965 Mn2+ + 0.0030965 Menaquinone 8 + 0.0030965 NAD+ + 0.0030965 NADP+ + 0.010648 phosphatidylethanolamine (dioctadecanoyl, n-C18:0) + 0.010648 Phosphatidylethanolamine (14-methyl-hexadecanoyl, anteiso-C17) + 0.010648 Phosphatidylethanolamine (15-methyl-hexadecanoyl, iso-C17) + 0.010648 Phosphatidylglycerol (dioctadecanoyl, n-C18:0) + 0.010648 Phosphatidylglycerol (14-methyl-hexadecanoyl, anteiso-C17) + 0.010648 Phosphatidylglycerol (15-methyl-hexadecanoyl, iso-C17) + 0.15452 L-phenylalanine + 0.0030965 Protoheme + 0.18435 L-proline + Protein biosynthesis + 0.0030965 Putrescine + 0.0030965 Pyridoxal 5-phosphate + 0.0030965 Ubiquinone-8 + 0.0030965 Riboflavin + RNA transcription + 0.17946 L-serine + 0.0030965 Siroheme + 0.0030965 sulfate + 0.0030965 Spermidine + 0.001885 minor teichoic acid (acetylgalactosamine glucose phosphate, n=30) + 0.0030965 5,6,7,8-Tetrahydrofolate + 0.0030965 Thiamine diphosphate + 0.21107 L-threonine + 0.047202 L-tryptophan + 0.12068 L-tyrosine + 0.025011 Undecaprenyl diphosphate + 0.090832 UTP + 0.35223 L-valine + 0.0030965 Zinc => 0.025011 Peptidoglycan polymer (n-1 subunits) + 40 ADP + 0.0030965 apoprotein + Produced biomass + 0.0030965 Cobinamide + 0.0030965 5,6-Dimethylbenzimidazole + 40 H+ + 39.9969 phosphate + 0.48459 Diphosphate  (cytosol)